Responses to stimuli: biotic stimuli and stresses

Organism: Oryza glumaepatula
Source: Plant Reactome R-OGU-9612650; GO: response to stimulus (GO:0050896)

Inferred computationally, by protein orthology, from the curated rice pathway; names of forms and residue numbers follow that pathway's proteins.

Contains the pathways:
- Recognition of fungal and bacterial pathogens and immunity response

Members (sub-pathways included) (11): OGLUM01G09330, OGLUM01G17420, OGLUM01G41250, OGLUM03G02590, OGLUM03G17880, OGLUM05G00820, OGLUM06G07260, OGLUM07G25030, OGLUM07G25510, OGLUM08G23240, OGLUM12G17860